# External stimuli response > carbon dioxide > sensing and signalling > signal transducer kinase (HT1)

Organism: Glycine max
Source: MapMan bin assignment (MapMan store resource 533)

Genes assigned to this bin (4):
- LOC100799437 (serine/threonine/tyrosine-protein kinase HT1)
- LOC100803225 (serine/threonine/tyrosine-protein kinase HT1)
- LOC100806033 (serine/threonine/tyrosine-protein kinase HT1)
- LOC100810171 (serine/threonine/tyrosine-protein kinase HT1)

Identifier: 26.2.1.2
Parent bin: External stimuli response > carbon dioxide > sensing and signalling
